# Propanoate metabolism - Sphaerochaeta pleomorpha
KEGG pathway sgp00640
Organism: Sphaerochaeta pleomorpha (Prokaryotes > Bacteria > Spirochaetota > Sphaerochaeta)
Genes are placed on KEGG's reference pathway by orthology. The organism may not use every step.
Class: Metabolism > Carbohydrate metabolism

Reactions:
* Propanoyl phosphate <=> Propanoyl-CoA. Propanoyl-CoA + Orthophosphate <=> Propanoyl phosphate + CoA (R00921, EC 2.3.1.8). Catalysed by phosphate acetyltransferase: SpiGrapes_2966.
* 2-Oxobutanoate <=> Propanoyl-CoA. 2-Oxobutanoate + CoA <=> Propanoyl-CoA + Formate (R06987, EC 2.3.1.54). Catalysed by formate C-acetyltransferase: SpiGrapes_0834.
* Thiamin diphosphate + 2-Oxobutanoate => 2-(alpha-Hydroxypropyl)thiamine diphosphate. 2-Oxobutanoate + Thiamin diphosphate <=> 2-(alpha-Hydroxypropyl)thiamine diphosphate + CO2 (R10996, EC 1.2.4.4). Catalysed by 2-oxoisovalerate dehydrogenase E1 component: SpiGrapes_1326, SpiGrapes_2590.
* 2-(alpha-Hydroxypropyl)thiamine diphosphate + Enzyme N6-(lipoyl)lysine <=> Enzyme N6-(S-propyldihydrolipoyl)lysine + Thiamin diphosphate (R10997, EC 1.2.4.4). Catalysed by 2-oxoisovalerate dehydrogenase E1 component: SpiGrapes_1326, SpiGrapes_2590.
* Enzyme N6-(dihydrolipoyl)lysine => Enzyme N6-(lipoyl)lysine. Enzyme N6-(dihydrolipoyl)lysine + NAD+ <=> Enzyme N6-(lipoyl)lysine + NADH + H+ (R07618, EC 1.8.1.4). Catalysed by dihydrolipoyl dehydrogenase: SpiGrapes_2589.
* Propanoate <=> Propanoyl phosphate. ATP + Propanoate <=> ADP + Propanoyl phosphate (R01353, EC 2.7.2.1). Catalysed by acetate kinase: SpiGrapes_0107.
* Acetyl-CoA => Malonyl-CoA. ATP + Acetyl-CoA + HCO3- <=> ADP + Orthophosphate + Malonyl-CoA (R00742, EC 6.4.1.2). Catalysed by acetyl-CoA carboxylase, biotin carboxylase subunit: SpiGrapes_1486; acetyl-CoA carboxylase carboxyl transferase subunit alpha: SpiGrapes_1484; acetyl-CoA carboxylase carboxyl transferase subunit beta: SpiGrapes_1485; acetyl-CoA carboxylase biotin carboxyl carrier protein: SpiGrapes_1487.
* Hydroxyacetone => Propane-1,2-diol. Propane-1,2-diol + NAD+ <=> Hydroxyacetone + NADH + H+ (R10717, EC 1.1.1.6). Catalysed by glycerol dehydrogenase: SpiGrapes_0829.
* Methylglyoxal => Hydroxyacetone. Methylglyoxal + NADH + H+ <=> Hydroxyacetone + NAD+ (R10718, EC 1.1.1.-). Catalysed by methylglyoxal reductase: SpiGrapes_2013.
* (S)-Lactaldehyde <=> Methylglyoxal. (S)-Lactaldehyde + NAD+ <=> Methylglyoxal + NADH + H+ (R10715, EC 1.1.1.6). Catalysed by glycerol dehydrogenase: SpiGrapes_0829.
